Galactose metabolism in Paraburkholderia diazotrophica

Class: Carbohydrate metabolism. Proteins placed by automatic annotation (unreviewed entries).

Member: UDP-glucose 4-epimerase (EC 5.1.3.2). Genes: SAMN05192539_103167 (A0A1H7DVV1)
  UDP-alpha-D-glucose = UDP-alpha-D-galactose [RHEA:22168]
